Transport, periplasmatic in Odoribacter laneus YIT 12061
Subsystem of AGORA2 Odoribacter laneus YIT 12061, a genome-scale metabolic model of Odoribacter laneus YIT 12061, version 2.01. It holds 202 reactions.
Reactions are grouped by the subsystem they have in other AGORA2 strains.

reaction | equation | compartment | EC | gene rule | PMID
2-Demethylmenaquinone 8 diffusion extracellular to periplasm | 2-Demethylmenaquinone 8 [extracellular] <=> 2-Demethylmenaquinone 8 [periplasm] | several | - | - | -
2-Demethylmenaquinone 8 uptake via ABC transporter, periplasmatic | 2-Demethylmenaquinone 8 [periplasm] + ATP [cytoplasm] + H2O [cytoplasm] => 2-Demethylmenaquinone 8 [cytoplasm] + ADP [cytoplasm] + H+ [cytoplasm] + phosphate [cytoplasm] | several | - | - | -
4-Aminobutanoate diffusion extracellular to periplasm | 4-Aminobutanoate [extracellular] <=> 4-Aminobutanoate [periplasm] | several | - | - | -
4-aminobutyrate/glutamate antiport, periplasmatic | 4-Aminobutanoate [cytoplasm] + L-glutamate [periplasm] <=> 4-Aminobutanoate [periplasm] + L-glutamate [cytoplasm] | several | - | - | -
L-glutamate transport via proton symport, reversible, periplasmatic | L-glutamate [periplasm] + H+ [periplasm] <=> L-glutamate [cytoplasm] + H+ [cytoplasm] | several | - | - | -
trans-4-hydroxy-L-proline diffusion extracellular to periplasm | trans-4-hydroxy-L-proline [extracellular] <=> trans-4-hydroxy-L-proline [periplasm] | several | - | - | -
trans-4-hydroxy-L-proline transport, periplasmatic | trans-4-hydroxy-L-proline [periplasm] + H+ [periplasm] <=> trans-4-hydroxy-L-proline [cytoplasm] + H+ [cytoplasm] | several | - | - | -
acetate diffusion extracellular to periplasm | Acetate [extracellular] <=> Acetate [periplasm] | several | - | - | -
acetate transporter, periplasmatic | Acetate [periplasm] <=> Acetate [cytoplasm] | several | - | - | -
Adenosine diffusion extracellular to periplasm | Adenosine [extracellular] <=> Adenosine [periplasm] | several | - | - | -
Adenosine Transport Cnt3, periplasmatic | Adenosine [periplasm] + H+ [periplasm] <=> Adenosine [cytoplasm] + H+ [cytoplasm] | several | - | - | -
Adenosylcobalamin diffusion extracellular to periplasm | Adenosylcobalamin [extracellular] <=> Adenosylcobalamin [periplasm] | several | - | - | -
Adenosylcobalamin transport via ABC system, periplasmatic | Adenosylcobalamin [periplasm] + ATP [cytoplasm] + H2O [cytoplasm] => Adenosylcobalamin [cytoplasm] + ADP [cytoplasm] + H+ [cytoplasm] + phosphate [cytoplasm] | several | - | - | -
D-alanine diffusion extracellular to periplasm | D-alanine [extracellular] <=> D-alanine [periplasm] | several | - | - | -
D-Alanine Transport via Proton Symport, periplasmatic | D-alanine [periplasm] + H+ [periplasm] <=> D-alanine [cytoplasm] + H+ [cytoplasm] | several | - | - | -
L-alanine diffusion extracellular to periplasm | L-alanine [extracellular] <=> L-alanine [periplasm] | several | - | - | -
L-Alanine Reversible Transport via Proton Symport, periplasmatic | L-alanine [periplasm] + H+ [periplasm] <=> L-alanine [cytoplasm] + H+ [cytoplasm] | several | - | - | -
L-arginine diffusion extracellular to periplasm | L-arginine [extracellular] <=> L-arginine [periplasm] | several | - | - | -
Y+Lat2 Utilized Transport, periplasmatic | L-arginine [periplasm] + Ornithine [cytoplasm] <=> L-arginine [cytoplasm] + Ornithine [periplasm] | several | - | - | -
Ornithine diffusion extracellular to periplasm | Ornithine [extracellular] <=> Ornithine [periplasm] | several | - | - | -
Brivudine diffusion extracellular to periplasm | Brivudine [extracellular] <=> Brivudine [periplasm] | several | - | - | -
Brivudine transport in via proton symport, periplasmatic | Brivudine [periplasm] + H+ [periplasm] => Brivudine [cytoplasm] + H+ [cytoplasm] | several | - | - | -
(E)-5-(2-Bromovinyl)Uracil export, periplasmatic | (E)-5-(2-Bromovinyl)Uracil [cytoplasm] => (E)-5-(2-Bromovinyl)Uracil [periplasm] | several | - | - | -
(E)-5-(2-Bromovinyl)Uracil diffusion extracellular to periplasm | (E)-5-(2-Bromovinyl)Uracil [extracellular] <=> (E)-5-(2-Bromovinyl)Uracil [periplasm] | several | - | - | -
chenodeoxycholate diffusion extracellular to periplasm | chenodeoxycholate [extracellular] <=> chenodeoxycholate [periplasm] | several | - | - | -
calcium(2+) diffusion extracellular to periplasm | calcium(2+) [extracellular] <=> calcium(2+) [periplasm] | several | 3.6.3.8 | - | -
Calcium transport via proton antiport, irreversible, periplasmatic | calcium(2+) [periplasm] + H+ [cytoplasm] => calcium(2+) [cytoplasm] + H+ [periplasm] | several | - | - | -
Cob(I)alamin diffusion extracellular to periplasm | Cob(I)alamin [extracellular] <=> Cob(I)alamin [periplasm] | several | - | - | -
Cob(1)alamin transport via ABC system, periplasmatic | ATP [cytoplasm] + Cob(I)alamin [periplasm] + H2O [cytoplasm] => ADP [cytoplasm] + Cob(I)alamin [cytoplasm] + H+ [cytoplasm] + phosphate [cytoplasm] | several | 3.6.3.33 | - | -
Cob(II)alamin diffusion extracellular to periplasm | Cob(II)alamin [extracellular] <=> Cob(II)alamin [periplasm] | several | - | - | -
Cob(II)alamin transport via ABC system, periplasmatic | ATP [cytoplasm] + Cob(II)alamin [periplasm] + H2O [cytoplasm] => ADP [cytoplasm] + Cob(II)alamin [cytoplasm] + H+ [cytoplasm] + phosphate [cytoplasm] | several | - | - | -
cadmium transport out via ABC system, periplasmatic | ATP [cytoplasm] + Cadmium [cytoplasm] + H2O [cytoplasm] => ADP [cytoplasm] + Cadmium [periplasm] + H+ [cytoplasm] + phosphate [cytoplasm] | several | - | - | -
cadmium transport out via antiport, reversible, periplasmatic | Cadmium [cytoplasm] + H+ [periplasm] + potassium [periplasm] <=> Cadmium [periplasm] + H+ [cytoplasm] + potassium [cytoplasm] | several | - | - | -
Cadmium diffusion extracellular to periplasm | Cadmium [extracellular] <=> Cadmium [periplasm] | several | - | - | -
potassium transport via uniport reversible (facilitated diffusion), periplasmatic | potassium [periplasm] <=> potassium [cytoplasm] | several | - | - | -
potassium proton antiporter irreversible, periplasmatic | H+ [periplasm] + potassium [cytoplasm] => H+ [cytoplasm] + potassium [periplasm] | several | - | - | -
potassium diffusion extracellular to periplasm | potassium [extracellular] <=> potassium [periplasm] | several | - | - | -
ZN2t4, periplasmatic | H+ [periplasm] + potassium [periplasm] + Zinc [cytoplasm] <=> H+ [cytoplasm] + potassium [cytoplasm] + Zinc [periplasm] | several | - | - | -
Zinc diffusion extracellular to periplasm | Zinc [extracellular] <=> Zinc [periplasm] | several | - | - | -
zinc transport via ABC system, periplasmatic | ATP [cytoplasm] + H2O [cytoplasm] + Zinc [periplasm] => ADP [cytoplasm] + H+ [cytoplasm] + phosphate [cytoplasm] + Zinc [cytoplasm] | several | 3.6.3.5 | - | -
L-cysteinylglycine diffusion extracellular to periplasm | L-cysteinylglycine [extracellular] <=> L-cysteinylglycine [periplasm] | several | - | - | -
Cys-Gly Transport in via Proton Symport, periplasmatic | L-cysteinylglycine [periplasm] + 2 H+ [periplasm] => L-cysteinylglycine [cytoplasm] + 2 H+ [cytoplasm] | several | - | - | -
Cholate diffusion extracellular to periplasm | Cholate [extracellular] <=> Cholate [periplasm] | several | - | - | -
Chloride diffusion extracellular to periplasm | Chloride [extracellular] <=> Chloride [periplasm] | several | - | - | -
Major Facilitator(MFS) TCDB:2.A.1.14.6, periplasmatic | Chloride [periplasm] <=> Chloride [cytoplasm] | several | - | - | -
carbon dioxide diffusion extracellular to periplasm | CO2 [extracellular] <=> CO2 [periplasm] | several | - | - | -
CO2 Transporter via Diffusion, periplasmatic | CO2 [periplasm] <=> CO2 [cytoplasm] | several | - | - | -
Co2+ diffusion extracellular to periplasm | Co2+ [extracellular] <=> Co2+ [periplasm] | several | - | - | -
cobalt transport in/out via permease (no H+), periplasmatic | Co2+ [cytoplasm] <=> Co2+ [periplasm] | several | - | - | -
chromate transport out via proton antiport, periplasmatic | chromate [cytoplasm] + H+ [periplasm] <=> chromate [periplasm] + H+ [cytoplasm] | several | - | - | -
chromate diffusion extracellular to periplasm | chromate [extracellular] <=> chromate [periplasm] | several | - | - | -
Cu2+ diffusion extracellular to periplasm | Cu2+ [extracellular] <=> Cu2+ [periplasm] | several | - | - | -
Copper transport via ABC system, periplasmatic | ATP [cytoplasm] + Cu2+ [periplasm] + H2O [cytoplasm] => ADP [cytoplasm] + Cu2+ [cytoplasm] + H+ [cytoplasm] + phosphate [cytoplasm] | several | - | - | -
Copper export via ATPase, periplasmatic | ATP [cytoplasm] + Cu2+ [cytoplasm] + H2O [cytoplasm] => ADP [cytoplasm] + Cu2+ [periplasm] + H+ [cytoplasm] + phosphate [cytoplasm] | several | - | - | -
Cytidine diffusion extracellular to periplasm | Cytidine [extracellular] <=> Cytidine [periplasm] | several | - | - | -
Cytidine Transport in via Proton Symport, Reversible, periplasmatic | Cytidine [periplasm] + H+ [periplasm] <=> Cytidine [cytoplasm] + H+ [cytoplasm] | several | - | - | -
2-deoxyadenosine diffusion extracellular to periplasm | 2-deoxyadenosine [extracellular] <=> 2-deoxyadenosine [periplasm] | several | - | - | -
deoxyadenosine transport in via proton symport reversible, periplasmatic | 2-deoxyadenosine [periplasm] + H+ [periplasm] <=> 2-deoxyadenosine [cytoplasm] + H+ [cytoplasm] | several | - | - | -
Deoxycytidine diffusion extracellular to periplasm | Deoxycytidine [extracellular] <=> Deoxycytidine [periplasm] | several | - | - | -
deoxycytidine transport in via proton symport reversible, periplasmatic | Deoxycytidine [periplasm] + H+ [periplasm] <=> Deoxycytidine [cytoplasm] + H+ [cytoplasm] | several | - | - | -
Dextrin diffusion extracellular to periplasm | Dextrin [extracellular] <=> Dextrin [periplasm] | several | - | - | -
Dextrin uptake via ABC transporter, periplasmatic | ATP [cytoplasm] + Dextrin [periplasm] + H2O [cytoplasm] => ADP [cytoplasm] + Dextrin [cytoplasm] + H+ [cytoplasm] + phosphate [cytoplasm] | several | - | - | -
Gemcitabine diffusion extracellular to periplasm | Gemcitabine [extracellular] <=> Gemcitabine [periplasm] | several | - | - | -
Gemcitabine (2,2-difluorodeoxycytidine) Purine nucleoside ABC transporter, periplasmatic | ATP [cytoplasm] + Gemcitabine [periplasm] + H2O [cytoplasm] => ADP [cytoplasm] + Gemcitabine [cytoplasm] + H+ [cytoplasm] + phosphate [cytoplasm] | several | - | - | -
2,2-Difluorodeoxyuridine export, periplasmatic | 2,2-Difluorodeoxyuridine [cytoplasm] => 2,2-Difluorodeoxyuridine [periplasm] | several | - | - | -
2,2-Difluorodeoxyuridine diffusion extracellular to periplasm | 2,2-Difluorodeoxyuridine [extracellular] <=> 2,2-Difluorodeoxyuridine [periplasm] | several | - | - | -
glycochenodeoxycholate diffusion extracellular to periplasm | glycochenodeoxycholate [extracellular] <=> glycochenodeoxycholate [periplasm] | several | - | - | -
Deoxyguanosine diffusion extracellular to periplasm | Deoxyguanosine [extracellular] <=> Deoxyguanosine [periplasm] | several | - | - | -
deoxyguanosine transport in via proton symport, periplasmatic | Deoxyguanosine [periplasm] + H+ [periplasm] => Deoxyguanosine [cytoplasm] + H+ [cytoplasm] | several | - | - | -
1,4-Dihydroxy-2-naphthoate diffusion extracellular to periplasm | 1,4-Dihydroxy-2-naphthoate [extracellular] <=> 1,4-Dihydroxy-2-naphthoate [periplasm] | several | - | - | -
Transport of 1,4-Dihydroxy-2-naphthoate, hypothetical reaction, periplasmatic | 1,4-Dihydroxy-2-naphthoate [periplasm] <=> 1,4-Dihydroxy-2-naphthoate [cytoplasm] | several | - | - | -
Deoxyinosine diffusion extracellular to periplasm | Deoxyinosine [extracellular] <=> Deoxyinosine [periplasm] | several | - | - | -
deoxyinosine transport in via proton symport, periplasmatic | Deoxyinosine [periplasm] + H+ [periplasm] => Deoxyinosine [cytoplasm] + H+ [cytoplasm] | several | - | - | -
Deoxyuridine diffusion extracellular to periplasm | Deoxyuridine [extracellular] <=> Deoxyuridine [periplasm] | several | - | - | -
deoxyuridine transport in via proton symport, periplasmatic | Deoxyuridine [periplasm] + H+ [periplasm] => Deoxyuridine [cytoplasm] + H+ [cytoplasm] | several | - | - | -
Fe2+ diffusion extracellular to periplasm | Fe2+ [extracellular] <=> Fe2+ [periplasm] | several | - | - | -
iron (II) transport via ABC system, periplasmatic | ATP [cytoplasm] + Fe2+ [periplasm] + H2O [cytoplasm] => ADP [cytoplasm] + Fe2+ [cytoplasm] + H+ [cytoplasm] + phosphate [cytoplasm] | several | - | - | -
Fe3+ diffusion extracellular to periplasm | Fe3+ [extracellular] <=> Fe3+ [periplasm] | several | - | - | -
iron (III) transport via ABC system, periplasmatic | ATP [cytoplasm] + Fe3+ [periplasm] + H2O [cytoplasm] => ADP [cytoplasm] + Fe3+ [cytoplasm] + H+ [cytoplasm] + phosphate [cytoplasm] | several | 3.6.3.30 | - | -
Folate diffusion extracellular to periplasm | Folate [extracellular] <=> Folate [periplasm] | several | - | - | -
FOLt, periplasmatic | Folate [periplasm] + H+ [periplasm] <=> Folate [cytoplasm] + H+ [cytoplasm] | several | - | - | -
Folate Transport by ABCa11, periplasmatic | ATP [cytoplasm] + Folate [cytoplasm] + H2O [cytoplasm] => ADP [cytoplasm] + Folate [periplasm] + H+ [cytoplasm] + phosphate [cytoplasm] | several | - | - | -
Formate diffusion extracellular to periplasm | Formate [extracellular] <=> Formate [periplasm] | several | - | - | -
formate transport via diffusion, periplasmatic | Formate [periplasm] <=> Formate [cytoplasm] | several | - | - | -
D-Fructose diffusion extracellular to periplasm | D-Fructose [extracellular] <=> D-Fructose [periplasm] | several | - | - | -
Fumarate diffusion extracellular to periplasm | Fumarate [extracellular] <=> Fumarate [periplasm] | several | - | - | -
fumarate irreversible transport via symport, periplasmatic | Fumarate [periplasm] + H+ [periplasm] => Fumarate [cytoplasm] + H+ [cytoplasm] | several | - | - | -
D-Galactose diffusion extracellular to periplasm | D-Galactose [extracellular] <=> D-Galactose [periplasm] | several | - | - | -
Galactose Transport (Uniport), periplasmatic | D-Galactose [periplasm] <=> D-Galactose [cytoplasm] | several | - | - | -
Glycocholate diffusion extracellular to periplasm | glycocholate [extracellular] <=> glycocholate [periplasm] | several | - | - | -
L-glutamate diffusion extracellular to periplasm | L-glutamate [extracellular] <=> L-glutamate [periplasm] | several | - | - | -
Major Facilitator (Mfs) Tcdb:2.A.18.6.3, periplasmatic | L-glutamate [periplasm] + Sodium [periplasm] => L-glutamate [cytoplasm] + Sodium [cytoplasm] | several | - | - | -
Glycerol diffusion extracellular to periplasm | Glycerol [extracellular] <=> Glycerol [periplasm] | several | - | - | -
Glycerol Transport via Channel, periplasmatic | Glycerol [cytoplasm] <=> Glycerol [periplasm] | several | - | - | -
Glycine diffusion extracellular to periplasm | Glycine [extracellular] <=> Glycine [periplasm] | several | - | - | -
Reduced glutathione diffusion extracellular to periplasm | Reduced glutathione [extracellular] <=> Reduced glutathione [periplasm] | several | - | - | -
glutathione transport, periplasmatic | Reduced glutathione [periplasm] => Reduced glutathione [cytoplasm] | several | - | - | -
Guanine diffusion extracellular to periplasm | Guanine [extracellular] <=> Guanine [periplasm] | several | - | - | -
guanine transport in via proton symport, periplasmatic | Guanine [periplasm] + H+ [periplasm] => Guanine [cytoplasm] + H+ [cytoplasm] | several | - | - | -
Water diffusion extracellular to periplasm | H2O [extracellular] <=> H2O [periplasm] | several | - | - | -
H2O Transport via Diffusion, periplasmatic | H2O [periplasm] <=> H2O [cytoplasm] | several | - | - | -
Hexadecanoate (n-C16:0) diffusion extracellular to periplasm | Hexadecanoate (n-C16:0) [extracellular] <=> Hexadecanoate (n-C16:0) [periplasm] | several | - | - | -
Hexadecanoate transport via proton symport, periplasmatic | H+ [periplasm] + Hexadecanoate (n-C16:0) [periplasm] => H+ [cytoplasm] + Hexadecanoate (n-C16:0) [cytoplasm] | several | - | - | -
Mercury (Hg+2) ABC transporter, periplasmatic | ATP [cytoplasm] + H2O [cytoplasm] + Hg2+ [cytoplasm] => ADP [cytoplasm] + H+ [cytoplasm] + Hg2+ [periplasm] + phosphate [cytoplasm] | several | - | - | -
Hg2+ diffusion extracellular to periplasm | Hg2+ [extracellular] <=> Hg2+ [periplasm] | several | - | - | -
proton diffusion extracellular to periplasm | H+ [extracellular] <=> H+ [periplasm] | several | - | - | -
Indole diffusion extracellular to periplasm | Indole [extracellular] <=> Indole [periplasm] | several | - | - | -
Indole transport via proton symport, reversible, periplasmatic | H+ [periplasm] + Indole [periplasm] <=> H+ [cytoplasm] + Indole [cytoplasm] | several | - | - | -
Inosine diffusion extracellular to periplasm | Inosine [extracellular] <=> Inosine [periplasm] | several | - | - | -
Inosine Transport in via Proton Symport, Reversible, periplasmatic | H+ [periplasm] + Inosine [periplasm] <=> H+ [cytoplasm] + Inosine [cytoplasm] | several | - | - | -
Isocaproate diffusion extracellular to periplasm | Isocaproate [extracellular] <=> Isocaproate [periplasm] | several | - | - | -
Isocaproate transport via proton symport, periplasmatic | H+ [periplasm] + Isocaproate [periplasm] <=> H+ [cytoplasm] + Isocaproate [cytoplasm] | several | - | - | -
Isovalerate, 3-Methylbutanoate diffusion extracellular to periplasm | Isovalerate, 3-Methylbutanoate [extracellular] <=> Isovalerate, 3-Methylbutanoate [periplasm] | several | - | - | -
Isovalerate transport via proton symport, periplasmatic | H+ [periplasm] + Isovalerate, 3-Methylbutanoate [periplasm] <=> H+ [cytoplasm] + Isovalerate, 3-Methylbutanoate [cytoplasm] | several | - | - | -
Lactulose diffusion extracellular to periplasm | Lactulose [extracellular] <=> Lactulose [periplasm] | several | - | - | -
Lactulose transport via proton symport, periplasmatic | H+ [periplasm] + Lactulose [periplasm] <=> H+ [cytoplasm] + Lactulose [cytoplasm] | several | - | - | -
D-lactate diffusion extracellular to periplasm | D-lactate [extracellular] <=> D-lactate [periplasm] | several | - | - | -
D-Lactate Transport via Proton Symport, periplasmatic | H+ [periplasm] + D-lactate [periplasm] <=> H+ [cytoplasm] + D-lactate [cytoplasm] | several | - | - | -
L-leucine diffusion extracellular to periplasm | L-leucine [extracellular] <=> L-leucine [periplasm] | several | - | - | -
L-leucine reversible transport via proton symport, periplasmatic | H+ [periplasm] + L-leucine [periplasm] <=> H+ [cytoplasm] + L-leucine [cytoplasm] | several | - | - | -
mannotriose (beta-1,4) diffusion extracellular to periplasm | mannotriose (beta-1,4) [extracellular] <=> mannotriose (beta-1,4) [periplasm] | several | - | - | -
mannotriose transport via ABC transporter, periplasmatic | ATP [cytoplasm] + H2O [cytoplasm] + mannotriose (beta-1,4) [periplasm] => ADP [cytoplasm] + H+ [cytoplasm] + mannotriose (beta-1,4) [cytoplasm] + phosphate [cytoplasm] | several | - | - | -
methanol diffusion extracellular to periplasm | methanol [extracellular] <=> methanol [periplasm] | several | - | - | -
Methanol Diffusion, periplasmatic | methanol [periplasm] <=> methanol [cytoplasm] | several | - | - | -
L-methionine diffusion extracellular to periplasm | L-methionine [extracellular] <=> L-methionine [periplasm] | several | - | - | -
L-methionine transport via ABC system, periplasmatic | ATP [cytoplasm] + H2O [cytoplasm] + L-methionine [periplasm] => ADP [cytoplasm] + H+ [cytoplasm] + L-methionine [cytoplasm] + phosphate [cytoplasm] | several | - | - | -
L-methionine reversible transport via proton symport, periplasmatic | H+ [periplasm] + L-methionine [periplasm] <=> H+ [cytoplasm] + L-methionine [cytoplasm] | several | - | - | -
magnesium diffusion extracellular to periplasm | magnesium [extracellular] <=> magnesium [periplasm] | several | - | - | -
magnesium transport via ABC system, periplasmatic | ATP [cytoplasm] + H2O [cytoplasm] + magnesium [periplasm] => ADP [cytoplasm] + H+ [cytoplasm] + magnesium [cytoplasm] + phosphate [cytoplasm] | several | - | - | -
magnesium transport in/out via permease (no H+), periplasmatic | magnesium [cytoplasm] <=> magnesium [periplasm] | several | - | - | -
Menaquinone Secretion/ Uptake (Menaquinone 8), periplasmatic | Menaquinone 8 [cytoplasm] <=> Menaquinone 8 [periplasm] | several | - | - | -
Menaquinone 8 diffusion extracellular to periplasm | Menaquinone 8 [extracellular] <=> Menaquinone 8 [periplasm] | several | - | - | -
Mn2+ diffusion extracellular to periplasm | Mn2+ [extracellular] <=> Mn2+ [periplasm] | several | - | - | -
manganese transport in via proton symport, periplasmatic | H+ [periplasm] + Mn2+ [periplasm] => H+ [cytoplasm] + Mn2+ [cytoplasm] | several | - | - | -
Sodium diffusion extracellular to periplasm | Sodium [extracellular] <=> Sodium [periplasm] | several | - | - | -
Sodium Proton Antiporter (H:Na Is 1:1), periplasmatic | H+ [periplasm] + Sodium [cytoplasm] <=> H+ [cytoplasm] + Sodium [periplasm] | several | - | - | -
Nicotinamide transport by proton symport reversible, periplasmatic | H+ [cytoplasm] + Nicotinamide [cytoplasm] <=> H+ [periplasm] + Nicotinamide [periplasm] | several | - | - | -
Nicotinamide diffusion extracellular to periplasm | Nicotinamide [extracellular] <=> Nicotinamide [periplasm] | several | - | - | -
Transport of Ammonium ion, periplasmatic | Ammonium [periplasm] <=> Ammonium [cytoplasm] | several | - | - | -
Ammonium diffusion extracellular to periplasm | Ammonium [extracellular] <=> Ammonium [periplasm] | several | - | - | -
O2 diffusion extracellular to periplasm | O2 [extracellular] <=> O2 [periplasm] | several | - | - | -
O2 Transport (Diffusion), periplasmatic | O2 [periplasm] <=> O2 [cytoplasm] | several | - | - | -
octadecanoate (n-C18:0) diffusion extracellular to periplasm | octadecanoate (n-C18:0) [extracellular] <=> octadecanoate (n-C18:0) [periplasm] | several | - | - | -
Octadecanoate transport via proton symport, periplasmatic | H+ [periplasm] + octadecanoate (n-C18:0) [periplasm] => H+ [cytoplasm] + octadecanoate (n-C18:0) [cytoplasm] | several | - | - | -
Lead diffusion extracellular to periplasm | Lead [extracellular] <=> Lead [periplasm] | several | - | - | -
Lead (Pb+2) ABC transporter, periplasmatic | ATP [cytoplasm] + H2O [cytoplasm] + Lead [cytoplasm] => ADP [cytoplasm] + H+ [cytoplasm] + Lead [periplasm] + phosphate [cytoplasm] | several | - | - | -
p-Cresol diffusion extracellular to periplasm | p-Cresol [extracellular] <=> p-Cresol [periplasm] | several | - | - | -
p-cresol transport via proton symport, periplasmatic | H+ [periplasm] + p-Cresol [periplasm] <=> H+ [cytoplasm] + p-Cresol [cytoplasm] | several | - | - | -
Protoheme diffusion extracellular to periplasm | Protoheme [extracellular] <=> Protoheme [periplasm] | several | - | - | -
Heme transport via ABC system, periplasmatic | ATP [cytoplasm] + H2O [cytoplasm] + Protoheme [periplasm] => ADP [cytoplasm] + H+ [cytoplasm] + Protoheme [cytoplasm] + phosphate [cytoplasm] | several | - | - | -
L-phenylalanine diffusion extracellular to periplasm | L-phenylalanine [extracellular] <=> L-phenylalanine [periplasm] | several | - | - | -
Pimelate diffusion extracellular to periplasm | Pimelate [extracellular] <=> Pimelate [periplasm] | several | - | - | -
pimelate transport via diffusion, reversible, periplasmatic | Pimelate [periplasm] <=> Pimelate [cytoplasm] | several | - | - | -
phosphate transport via ABC system, periplasmatic | ATP [cytoplasm] + H2O [cytoplasm] + phosphate [periplasm] => ADP [cytoplasm] + H+ [cytoplasm] + 2 phosphate [cytoplasm] | several | - | - | -
PIt7ir, periplasmatic | 3 Sodium [periplasm] + phosphate [periplasm] => 3 Sodium [cytoplasm] + phosphate [cytoplasm] | several | - | - | -
hydrogenphosphate diffusion extracellular to periplasm | phosphate [extracellular] <=> phosphate [periplasm] | several | - | - | -
Pyridoxamine diffusion extracellular to periplasm | Pyridoxamine [extracellular] <=> Pyridoxamine [periplasm] | several | - | - | -
Pyridoxamine transport via ECF transporter, periplasmatic | ATP [cytoplasm] + H2O [cytoplasm] + Pyridoxamine [periplasm] => ADP [cytoplasm] + H+ [cytoplasm] + phosphate [cytoplasm] + Pyridoxamine [cytoplasm] | several | - | - | -
Pyridoxine diffusion extracellular to periplasm | Pyridoxine [extracellular] <=> Pyridoxine [periplasm] | several | - | - | -
Pyridoxine transport via ECF transporter, periplasmatic | ATP [cytoplasm] + H2O [cytoplasm] + Pyridoxine [periplasm] => ADP [cytoplasm] + H+ [cytoplasm] + phosphate [cytoplasm] + Pyridoxine [cytoplasm] | several | - | - | -
Pyridoxal diffusion extracellular to periplasm | Pyridoxal [extracellular] <=> Pyridoxal [periplasm] | several | - | - | -
Pyridoxal transport via ECF transporter, periplasmatic | ATP [cytoplasm] + H2O [cytoplasm] + Pyridoxal [periplasm] => ADP [cytoplasm] + H+ [cytoplasm] + phosphate [cytoplasm] + Pyridoxal [cytoplasm] | several | - | - | -
Ubiquinone-8 uptake via ABC transporter, periplasmatic | ATP [cytoplasm] + H2O [cytoplasm] + Ubiquinone-8 [periplasm] => ADP [cytoplasm] + H+ [cytoplasm] + phosphate [cytoplasm] + Ubiquinone-8 [cytoplasm] | several | - | - | -
Ubiquinone-8 diffusion extracellular to periplasm | Ubiquinone-8 [extracellular] <=> Ubiquinone-8 [periplasm] | several | - | - | -
beta-glucuronidase reaction product export R406, periplasmatic | R406 [cytoplasm] => R406 [periplasm] | several | - | - | -
R406 diffusion extracellular to periplasm | R406 [extracellular] <=> R406 [periplasm] | several | - | - | -
R788 (Fostamatinib) diffusion extracellular to periplasm | R788 (Fostamatinib) [extracellular] <=> R788 (Fostamatinib) [periplasm] | several | - | - | -
R788 (Fostamatinib) transport in via proton symport, periplasmatic | H+ [periplasm] + R788 (Fostamatinib) [periplasm] => H+ [cytoplasm] + R788 (Fostamatinib) [cytoplasm] | several | - | - | -
Siroheme diffusion extracellular to periplasm | Siroheme [extracellular] <=> Siroheme [periplasm] | several | - | - | -
Siroheme transport via ABC system, periplasmatic | ATP [cytoplasm] + H2O [cytoplasm] + Siroheme [periplasm] => ADP [cytoplasm] + H+ [cytoplasm] + phosphate [cytoplasm] + Siroheme [cytoplasm] | several | - | - | -
sulfate diffusion extracellular to periplasm | sulfate [extracellular] <=> sulfate [periplasm] | several | - | - | -
sulfate transport in via proton symport, periplasmatic | H+ [periplasm] + sulfate [periplasm] <=> H+ [cytoplasm] + sulfate [cytoplasm] | several | - | - | -
sulfate transport via ABC system, periplasmatic | ATP [cytoplasm] + H2O [cytoplasm] + sulfate [periplasm] => ADP [cytoplasm] + H+ [cytoplasm] + phosphate [cytoplasm] + sulfate [cytoplasm] | several | 3.6.3.25 | - | -
Spermidine diffusion extracellular to periplasm | Spermidine [extracellular] <=> Spermidine [periplasm] | several | - | - | -
spermidine transport via ABC system, periplasmatic | ATP [cytoplasm] + H2O [cytoplasm] + Spermidine [periplasm] => ADP [cytoplasm] + H+ [cytoplasm] + phosphate [cytoplasm] + Spermidine [cytoplasm] | several | 3.6.3.31 | - | -
Sorivudine diffusion extracellular to periplasm | Sorivudine [extracellular] <=> Sorivudine [periplasm] | several | - | - | -
Sorivudine transport in via proton symport, periplasmatic | H+ [periplasm] + Sorivudine [periplasm] => H+ [cytoplasm] + Sorivudine [cytoplasm] | several | - | - | -
Stachyose diffusion extracellular to periplasm | Stachyose [extracellular] <=> Stachyose [periplasm] | several | - | - | -
stachyose transport via ABC system (import), periplasmatic | ATP [cytoplasm] + H2O [cytoplasm] + Stachyose [periplasm] => ADP [cytoplasm] + H+ [cytoplasm] + phosphate [cytoplasm] + Stachyose [cytoplasm] | several | - | - | -
Succinate diffusion extracellular to periplasm | Succinate [extracellular] <=> Succinate [periplasm] | several | - | - | -
succinate transport via proton symport, periplasmatic | H+ [periplasm] + Succinate [periplasm] <=> H+ [cytoplasm] + Succinate [cytoplasm] | several | - | - | -
Taurine diffusion extracellular to periplasm | Taurine [extracellular] <=> Taurine [periplasm] | several | - | - | -
Taurocholate diffusion extracellular to periplasm | taurocholate [extracellular] <=> taurocholate [periplasm] | several | - | - | -
taurochenodeoxycholate diffusion extracellular to periplasm | taurochenodeoxycholate [extracellular] <=> taurochenodeoxycholate [periplasm] | several | - | - | -
Thiamin diffusion extracellular to periplasm | Thiamin [extracellular] <=> Thiamin [periplasm] | several | - | - | -
Thiamine Transport in via Proton Antiport, periplasmatic | H+ [cytoplasm] + Thiamin [periplasm] <=> H+ [periplasm] + Thiamin [cytoplasm] | several | - | - | -
L-threonine diffusion extracellular to periplasm | L-threonine [extracellular] <=> L-threonine [periplasm] | several | - | - | -
L-threonine reversible transport via proton symport, periplasmatic | H+ [periplasm] + L-threonine [periplasm] <=> H+ [cytoplasm] + L-threonine [cytoplasm] | several | - | - | -
Thymidine diffusion extracellular to periplasm | Thymidine [extracellular] <=> Thymidine [periplasm] | several | - | - | -
Thymidine Transport in via Proton Symport Reversible, periplasmatic | H+ [periplasm] + Thymidine [periplasm] <=> H+ [cytoplasm] + Thymidine [cytoplasm] | several | - | - | -
L-tryptophan diffusion extracellular to periplasm | L-tryptophan [extracellular] <=> L-tryptophan [periplasm] | several | - | - | -
L-tryptophan reversible transport via proton symport, periplasmatic | H+ [periplasm] + L-tryptophan [periplasm] <=> H+ [cytoplasm] + L-tryptophan [cytoplasm] | several | - | - | -
tetradecanoate (n-C14:0) diffusion extracellular to periplasm | tetradecanoate (n-C14:0) [extracellular] <=> tetradecanoate (n-C14:0) [periplasm] | several | - | - | -
Tetradecanoate transport via proton symport, periplasmatic | H+ [periplasm] + tetradecanoate (n-C14:0) [periplasm] => H+ [cytoplasm] + tetradecanoate (n-C14:0) [cytoplasm] | several | - | - | -
uracil diffusion extracellular to periplasm | uracil [extracellular] <=> uracil [periplasm] | several | - | - | -
uracil transport in via proton symport, periplasmatic | H+ [periplasm] + uracil [periplasm] => H+ [cytoplasm] + uracil [cytoplasm] | several | - | - | -
Urea diffusion extracellular to periplasm | Urea [extracellular] <=> Urea [periplasm] | several | - | - | -
Urea Transport via Facilitate Diffusion, periplasmatic | Urea [periplasm] <=> Urea [cytoplasm] | several | - | - | -
Uridine diffusion extracellular to periplasm | Uridine [extracellular] <=> Uridine [periplasm] | several | - | - | -
Uridine Transport in via Proton Symport Reversible, periplasmatic | H+ [periplasm] + Uridine [periplasm] <=> H+ [cytoplasm] + Uridine [cytoplasm] | several | - | - | -
Xanthine diffusion extracellular to periplasm | Xanthine [extracellular] <=> Xanthine [periplasm] | several | - | - | -
xanthine transport in via proton symport, periplasmatic | H+ [periplasm] + Xanthine [periplasm] => H+ [cytoplasm] + Xanthine [cytoplasm] | several | - | - | -